Propanoate degradation in Telmatospirillum siberiense

Class: Organic acid metabolism. Proteins placed by automatic annotation (unreviewed entries).

Member: aconitate hydratase (EC 4.2.1.3); 2-methylisocitrate dehydratase (EC 4.2.1.99). Genes: acnB (CWS72_27250, A0A2N3PLR7)
  citrate = D-threo-isocitrate [RHEA:10336]
  (2S,3R)-3-hydroxybutane-1,2,3-tricarboxylate = 2-methyl-cis-aconitate + H2O [RHEA:17941]
